D-alanine biosynthesis in Egicoccus halophilus

Class: Amino-acid biosynthesis. Proteins placed by automatic annotation (unreviewed entries).

Sub-pathway: D-alanine from L-alanine
Step 1 of 1: alanine racemase (EC 5.1.1.1). Genes: alr (GCM10011354_16410, A0A8J3A7Z4)
  L-alanine = D-alanine [RHEA:20249]
